# Nucleotide excision repair - Thermoleptolyngbya oregonensis
KEGG pathway tog03420
Organism: Thermoleptolyngbya oregonensis (Prokaryotes > Bacteria > Cyanobacteriota > Thermoleptolyngbya)
Derived from the reference map by orthology, which does not show that the pathway is active here.
Class: Genetic Information Processing > Replication and repair

Nucleotide excision repair (NER) is a mechanism to recognize and repair bulky DNA damage caused by compounds, environmental carcinogens, and exposure to UV-light. In humans hereditary defects in the NER pathway are linked to at least three diseases: xeroderma pigmentosum (XP), Cockayne syndrome (CS), and trichothiodystrophy (TTD). The repair of damaged DNA involves at least 30 polypeptides within two different sub-pathways of NER known as transcription-coupled repair (TCR-NER) and global genome repair (GGR-NER). TCR refers to the expedited repair of lesions located in the actively transcribed strand of genes by RNA polymerase II (RNAP II). In GGR-NER the first step of damage recognition involves XPC-hHR23B complex together with XPE complex (in prokaryotes, uvrAB complex). The following steps of GGR-NER and TCR-NER are similar.

Genes:
  mfd (HNI00_21520): transcription-repair coupling factor [K03723; EC 5.6.2.4]
  uvrA (HNI00_11000): excinuclease ABC subunit UvrA [K03701]
  uvrB (HNI00_21780): excinuclease ABC subunit UvrB [K03702]
  uvrC (HNI00_02045): excinuclease ABC subunit UvrC [K03703]
  HNI00_01590: ATP-dependent helicase [K03657; EC 5.6.2.4]
  pcrA (HNI00_13300): DNA helicase PcrA [K03657; EC 5.6.2.4]
  ligA (HNI00_08820): NAD-dependent DNA ligase LigA [K01972; EC 6.5.1.2]
